LPS core biosynthesis in Pyxidicoccus fallax

Class: Bacterial outer membrane biogenesis. Proteins placed by automatic annotation (unreviewed entries).

Member: lipid IVA 3-deoxy-D-manno-octulosonic acid transferase (EC 2.4.99.12). Genes: HG543_31440 (A0A848LNS4)
  lipid IVA (E. coli) + CMP-3-deoxy-beta-D-manno-octulosonate = alpha-Kdo-(2->6)-lipid IVA (E. coli) + CMP + H(+) [RHEA:28066]
